Riboflavin/FAD biosynthesis in Halobacteriovorax marinus SJ

Genome GCF_000210915.2 (Bdellovibrionota); 8 of 12 orthologous groups present.

- ribA, GTP cyclohydrolase II (COG0807; EC 3.5.4.25): BMS_RS00075 (WP_014242746.1, 399 aa), BMS_RS02900 (WP_014243290.1, 420 aa)
  GTP + 4 H2O = 2,5-diamino-6-hydroxy-4-(5-phosphoribosylamino)-pyrimidine + formate + 2 phosphate + 3 H(+)
- RibD1, Diaminohydroxyphosphoribosylaminopyrimidine deaminase (COG0117; EC 3.5.4.26): BMS_RS00065 (WP_014242744.1, 378 aa)
  2,5-diamino-6-hydroxy-4-(5-phosphoribosylamino)-pyrimidine + H2O + H(+) = 5-amino-6-(5-phospho-D-ribosylamino)uracil + NH4(+)
- RibD2, 5-amino-6-(5-phosphoribosylamino)uracil reductase (COG1985; EC 1.1.1.193): BMS_RS00065 (WP_014242744.1, 378 aa)
  5-amino-6-(5-phospho-D-ribitylamino)uracil + NADP(+) = 5-amino-6-(5-phospho-D-ribosylamino)uracil + NADPH + H(+)
- RibB, 3,4-dihydroxy-2-butanone 4-phosphate synthase (COG0108; EC 4.1.99.12): BMS_RS00075 (WP_014242746.1, 399 aa)
  D-ribulose 5-phosphate = (2S)-2-hydroxy-3-oxobutyl phosphate + formate + H(+)
- RibE, 6,7-dimethyl-8-ribityllumazine synthase (COG0054; EC 2.5.1.78): BMS_RS00080 (WP_014242747.1, 155 aa)
  (2S)-2-hydroxy-3-oxobutyl phosphate + 5-amino-6-(D-ribitylamino)uracil = 6,7-dimethyl-8-(1-D-ribityl)lumazine + phosphate + 2 H2O + H(+)
- RibC, Riboflavin synthase (COG0307; EC 2.5.1.9): BMS_RS00070 (WP_014242745.1, 218 aa)
  2 6,7-dimethyl-8-(1-D-ribityl)lumazine + H(+) = 5-amino-6-(D-ribitylamino)uracil + riboflavin
- RibF1, FAD synthase (COG0196; EC 2.7.7.2): BMS_RS00585 (WP_014242844.1, 307 aa)
  FMN + ATP + H(+) = FAD + diphosphate
- RibL, FAD synthase (COG0615; EC 2.7.7.2): BMS_RS01710 (WP_044557181.1, 142 aa)
  FMN + ATP + H(+) = FAD + diphosphate
Not found in this genome: gch3 (COG2429), ArfB (COG1402), RibCA (COG1731), RifK (COG1339)
